L-alanine degradation via transaminase pathway in Cyprinus carpio carpio

Class: Amino-acid degradation. Proteins placed by automatic annotation (unreviewed entries).

Sub-pathway: pyruvate from L-alanine
Step 1 of 1: alanine transaminase (EC 2.6.1.2). Genes: ENSCCRG00000000388.2 (A0A8C0XVP3), ENSCCRG00000011303.2 (A0A8C1AMN4), ENSCCRG00000037019.2 (A0A8C1DWG3), ENSCCRG00000042660.2 (A0A8C1EWP2), ENSCCRG00000080930.1 (A0A8C1FH32)
  L-alanine + 2-oxoglutarate = pyruvate + L-glutamate [RHEA:19453]
